Lipoprotein biosynthesis (diacylglyceryl transfer) in Chryseobacterium fistulae

Class: Protein modification. Proteins placed by automatic annotation (unreviewed entries).

Member: phosphatidylglycerol--prolipoprotein diacylglyceryl transferase (EC 2.5.1.145). Genes: lgt (CHRY9393_01686, A0A6N4XNJ7)
  L-cysteinyl-[prolipoprotein] + a 1,2-diacyl-sn-glycero-3-phospho-(1'-sn-glycerol) = an S-1,2-diacyl-sn-glyceryl-L-cysteinyl-[prolipoprotein] + sn-glycerol 1-phosphate + H(+) [RHEA:56712]
